One subsystem of 10181 (GEMsforTrophicLevels), a genome-scale metabolic model of Heterocephalus glaber: 30 reactions and 13 genes.

1. HMR_7225, EC 3.2.1.166
   H2O + heparan sulfate proteoglycan -> [protein]-L-serine + heparan sulfate, free chain  (lysosome)
   Genes: ENSHGLG00000014473 or Hpse

2. HMR_7226, EC 3.1.6.14
   H2O + heparan sulfate, free chain -> H+ + heparan sulfate, degradation product 1 + sulfate  (lysosome)
   Genes: Gns

3. HMR_7227, EC 3.10.1.1
   H2O + heparan sulfate, degradation product 1 -> H+ + heparan sulfate, degradation product 2 + sulfate  (lysosome)
   Genes: Sgsh

4. HMR_7228, EC 2.3.1.78
   acetyl-CoA [cytosol] + heparan sulfate, degradation product 2 [lysosome] -> CoA [cytosol] + H+ [lysosome] + heparan sulfate, degradation product 3 [lysosome]
   Genes: Hgsnat

5. HMR_7229, EC 3.2.1.50
   H2O + heparan sulfate, degradation product 3 -> heparan sulfate, degradation product 4 + N-acetylglucosamine  (lysosome)
   Genes: Naglu

6. HMR_7230, EC 3.2.1.76
   H2O + heparan sulfate, degradation product 4 -> heparan sulfate, degradation product 5 + L-iduronic acid  (lysosome)
   Genes: Idua

7. HMR_7231, EC 3.1.6.14
   H2O + heparan sulfate, degradation product 5 -> H+ + heparan sulfate, degradation product 6 + sulfate  (lysosome)
   Genes: Gns

8. HMR_7232, EC 3.10.1.1
   H2O + heparan sulfate, degradation product 6 -> H+ + heparan sulfate, degradation product 7 + sulfate  (lysosome)
   Genes: Sgsh

9. HMR_7233, EC 2.3.1.78
   acetyl-CoA [cytosol] + heparan sulfate, degradation product 7 [lysosome] -> CoA [cytosol] + H+ [lysosome] + heparan sulfate, degradation product 8 [lysosome]
   Genes: Hgsnat

10. HMR_7234, EC 3.2.1.50
   H2O + heparan sulfate, degradation product 8 -> heparan sulfate, degradation product 9 + N-acetylglucosamine  (lysosome)
   Genes: Naglu

11. HMR_7235, EC 3.2.1.31
   H2O + heparan sulfate, degradation product 9 -> glucuronate + heparan sulfate, degradation product 10  (lysosome)
   Genes: ENSHGLG00000005334 or Gusb

12. HMR_7236
   H2O + heparan sulfate, degradation product 10 -> H+ + heparan sulfate, degradation product 11 + sulfate  (lysosome)

13. HMR_7237, EC 3.1.6.14
   H2O + heparan sulfate, degradation product 11 -> H+ + heparan sulfate, degradation product 12 + sulfate  (lysosome)
   Genes: Gns

14. HMR_7238, EC 3.10.1.1
   H2O + heparan sulfate, degradation product 12 -> H+ + heparan sulfate, degradation product 13 + sulfate  (lysosome)
   Genes: Sgsh

15. HMR_7239, EC 2.3.1.78
   acetyl-CoA [cytosol] + heparan sulfate, degradation product 13 [lysosome] -> CoA [cytosol] + H+ [lysosome] + heparan sulfate, degradation product 14 [lysosome]
   Genes: Hgsnat

16. HMR_7240, EC 3.2.1.50
   H2O + heparan sulfate, degradation product 14 -> heparan sulfate, degradation product 15 + N-acetylglucosamine  (lysosome)
   Genes: Naglu

17. HMR_7241, EC 3.1.6.13
   H2O + heparan sulfate, degradation product 15 -> H+ + heparan sulfate, degradation product 16 + sulfate  (lysosome)
   Genes: Ids

18. HMR_7242, EC 3.2.1.76
   H2O + heparan sulfate, degradation product 16 -> heparan sulfate, degradation product 17 + L-iduronic acid  (lysosome)
   Genes: Idua

19. HMR_7243
   H2O + heparan sulfate, degradation product 17 -> H+ + heparan sulfate, degradation product 18 + sulfate  (lysosome)

20. HMR_7244, EC 3.10.1.1
   H2O + heparan sulfate, degradation product 18 -> H+ + heparan sulfate, degradation product 19 + sulfate  (lysosome)
   Genes: Sgsh

21. HMR_7245, EC 2.3.1.78
   acetyl-CoA [cytosol] + heparan sulfate, degradation product 19 [lysosome] -> CoA [cytosol] + H+ [lysosome] + heparan sulfate, degradation product 20 [lysosome]
   Genes: Hgsnat

22. HMR_7246, EC 3.2.1.50
   H2O + heparan sulfate, degradation product 20 -> heparan sulfate, degradation product 21 + N-acetylglucosamine  (lysosome)
   Genes: Naglu

23. HMR_7247, EC 3.1.6.13
   H2O + heparan sulfate, degradation product 21 -> H+ + heparan sulfate, degradation product 22 + sulfate  (lysosome)
   Genes: Ids

24. HMR_7248, EC 3.2.1.76
   H2O + heparan sulfate, degradation product 22 -> heparan sulfate, degradation product 23 + L-iduronic acid  (lysosome)
   Genes: Idua

25. HMR_7249
   H2O + heparan sulfate, degradation product 23 -> H+ + heparan sulfate, degradation product 24 + sulfate  (lysosome)

26. HMR_7250, EC 3.2.1.50
   H2O + heparan sulfate, degradation product 24 -> heparan sulfate, degradation product 25 + N-acetylglucosamine  (lysosome)
   Genes: Naglu

27. HMR_7251
   3 H2O + heparan sulfate, degradation product 25 -> D-xylose + 2 galactose + glucuronate  (lysosome)

28. HMR_7571, EC 3.2.1.31
   H2O + hyaluronate -> glucuronate + hyaluronan degradation product 1  (lysosome)
   Genes: ENSHGLG00000005334 or Gusb

29. HMR_7572, EC 3.2.1.52
   H2O + hyaluronan degradation product 1 -> hyaluronan biosynthesis, precursor 1 + N-acetylglucosamine  (lysosome)
   Genes: Hexb or Hexd or Hexa

30. HMR_7573
   2 H2O + hyaluronan biosynthesis, precursor 1 -> glucuronate + N-acetylglucosamine  (lysosome)
   Genes: Gusb

Subsystem: Heparan sulfate degradation